L-cysteine biosynthesis in Paramormyrops kingsleyae

Class: Amino-acid biosynthesis. Proteins placed by automatic annotation (unreviewed entries).

Sub-pathway: L-cysteine from L-homocysteine and L-serine
Step 1 of 2: cystathionine beta-synthase (EC 4.2.1.22). Genes: ENSPKIG00000009339.1 (A0A3B3S9Z7), ENSPKIG00000011232.1 (A0A3B3SJ35)
  L-homocysteine + L-serine = L,L-cystathionine + H2O [RHEA:10112]
Step 2 of 2: cystathionine gamma-lyase (EC 4.4.1.1); homocysteine desulfhydrase (EC 4.4.1.2). Genes: ENSPKIG00000021646.1 (A0A3B3QGT2)
  L,L-cystathionine + H2O = 2-oxobutanoate + L-cysteine + NH4(+) [RHEA:14005]
  L-cysteine + H2O = hydrogen sulfide + pyruvate + NH4(+) + H(+) [RHEA:24931]
  L-homocysteine + H2O = 2-oxobutanoate + hydrogen sulfide + NH4(+) + H(+) [RHEA:14501]
  L-homoserine = 2-oxobutanoate + NH4(+) [RHEA:24923]
  L-selenocystathionine + H2O = L-selenocysteine + 2-oxobutanoate + NH4(+) [RHEA:31151]
